Heme O biosynthesis in Novosphingobium mathurense

Class: Porphyrin-containing compound metabolism. Proteins placed by automatic annotation (unreviewed entries).

Sub-pathway: heme O from protoheme
Step 1 of 1: heme o synthase (EC 2.5.1.141). Genes: ctaB (SAMN06295987_106118, A0A1U6IG52)
  heme b + (2E,6E)-farnesyl diphosphate + H2O = Fe(II)-heme o + diphosphate [RHEA:28070]
